Pathway: Chloroalkane and chloroalkene degradation - Amycolatopsis bartoniae
KEGG pathway abar00625
Organism: Amycolatopsis bartoniae (Prokaryotes > Bacteria > Actinomycetota > Amycolatopsis)
The steps and any description are KEGG's general ones. This genome's genes are matched to them by orthology.
Class: Metabolism > Xenobiotics biodegradation and metabolism

## Reactions
Formaldehyde => Formate. Formaldehyde + NAD+ + H2O <=> Formate + NADH + H+ (R00604, EC 1.2.1.46). Catalysed by glutathione-independent formaldehyde dehydrogenase: fdhA (AMYBAR_003532).
1,2-Dichloroethane => 2-Chloroethanol. 1,2-Dichloroethane + H2O <=> 2-Chloroethanol + Hydrochloric acid (R05284, EC 3.8.1.5). Catalysed by haloalkane dehalogenase: AMYBAR_000161.
2-Chloroethanol => Chloroacetaldehyde. 2-Chloroethanol + 2 Ferricytochrome c <=> Chloroacetaldehyde + 2 Ferrocytochrome c + 2 H+ (R05285, EC 1.1.2.8). Catalysed by alcohol dehydrogenase (cytochrome c): AMYBAR_005072.
Chloroacetaldehyde => Chloroacetic acid. Chloroacetaldehyde + NAD+ + H2O <=> Chloroacetic acid + NADH + H+ (R05286, EC 1.2.1.3). Catalysed by aldehyde dehydrogenase (NAD+): AMYBAR_000807, AMYBAR_002411, AMYBAR_002605, AMYBAR_003103, AMYBAR_003888, AMYBAR_003962, AMYBAR_004036, AMYBAR_004723, AMYBAR_005692.
Chloroacetic acid => Glycolate. Chloroacetic acid + H2O <=> Glycolate + Hydrochloric acid (R05287, EC 3.8.1.2, 3.8.1.3). Catalysed by 2-haloacid dehalogenase: AMYBAR_002931; haloacetate dehalogenase: AMYBAR_004450.
trans-1,3-Dichloropropene => trans-3-Chloro-2-propene-1-ol. trans-1,3-Dichloropropene + H2O <=> trans-3-Chloro-2-propene-1-ol + Hydrochloric acid (R05367, EC 3.8.1.5). Catalysed by haloalkane dehalogenase: AMYBAR_000161.
trans-3-Chloro-2-propene-1-ol => trans-3-Chloroallyl aldehyde. trans-3-Chloro-2-propene-1-ol + NAD+ <=> trans-3-Chloroallyl aldehyde + NADH + H+ (R05233, EC 1.1.1.1). Catalysed by S-(hydroxymethyl)glutathione dehydrogenase / alcohol dehydrogenase: AMYBAR_005694; alcohol dehydrogenase, propanol-preferring: AMYBAR_003883, AMYBAR_004013, AMYBAR_006663.
trans-3-Chloroallyl aldehyde => trans-3-Chloroacrylic acid. trans-3-Chloroallyl aldehyde + H2O <=> trans-3-Chloroacrylic acid + 2 H+ (R05237, EC 1.2.1.3). Catalysed by aldehyde dehydrogenase (NAD+): AMYBAR_000807, AMYBAR_002411, AMYBAR_002605, AMYBAR_003103, AMYBAR_003888, AMYBAR_003962, AMYBAR_004036, AMYBAR_004723, AMYBAR_005692.
cis-1,3-Dichloropropene => cis-3-Chloro-2-propene-1-ol. cis-1,3-Dichloropropene + H2O <=> cis-3-Chloro-2-propene-1-ol + Hydrochloric acid (R05368, EC 3.8.1.5). Catalysed by haloalkane dehalogenase: AMYBAR_000161.
cis-3-Chloro-2-propene-1-ol => cis-3-Chloroallyl aldehyde. cis-3-Chloro-2-propene-1-ol + NAD+ <=> cis-3-Chloroallyl aldehyde + NADH + H+ (R05234, EC 1.1.1.1). Catalysed by S-(hydroxymethyl)glutathione dehydrogenase / alcohol dehydrogenase: AMYBAR_005694; alcohol dehydrogenase, propanol-preferring: AMYBAR_003883, AMYBAR_004013, AMYBAR_006663.
cis-3-Chloroallyl aldehyde => cis-3-Chloroacrylic acid. cis-3-Chloroallyl aldehyde + H2O <=> cis-3-Chloroacrylic acid + 2 H+ (R05238, EC 1.2.1.3). Catalysed by aldehyde dehydrogenase (NAD+): AMYBAR_000807, AMYBAR_002411, AMYBAR_002605, AMYBAR_003103, AMYBAR_003888, AMYBAR_003962, AMYBAR_004036, AMYBAR_004723, AMYBAR_005692.
